CTP biosynthesis via de novo pathway in Piscibacillus halophilus

Class: Pyrimidine metabolism. Proteins placed by automatic annotation (unreviewed entries).

Sub-pathway: UDP from UMP (UMPK route)
Step 1 of 1: UMP kinase (EC 2.7.4.22). Genes: pyrH (SAMN05216362_101164, A0A1H8Z0M8)
  UMP + ATP = UDP + ADP [RHEA:24400]

Sub-pathway: CTP from UDP
Step 2 of 2: CTP synthase (glutamine hydrolyzing) (EC 6.3.4.2). Genes: pyrG (SAMN05216362_1348, A0A1H9JXC8)
  UTP + L-glutamine + ATP + H2O = CTP + L-glutamate + ADP + phosphate + 2 H(+) [RHEA:26426]
  UTP + NH4(+) + ATP = CTP + ADP + phosphate + 2 H(+) [RHEA:16597]
  L-glutamine + H2O = L-glutamate + NH4(+) [RHEA:15889]
